Phenylalanine metabolism in Thermoanaerobacter pseudethanolicus ATCC 33223
Subsystem of AGORA2 Thermoanaerobacter pseudethanolicus ATCC 33223, a genome-scale metabolic model of Thermoanaerobacter pseudethanolicus ATCC 33223, version 2.01. It holds 10 reactions and 11 genes.

reaction | equation | compartment | EC | gene rule | PMID
DDPA: 3-deoxy-D-arabino-heptulosonate 7-phosphate synthetase | D-Erythrose 4-phosphate + H2O + Phosphoenolpyruvate -> 2-Dehydro-3-deoxy-D-arabino-heptonate 7-phosphate + phosphate | cytosol | 4.1.2.15 | unknown gene and (TETH39_RS04595 or TETH39_RS05040) and unknown gene | -
DHQS: 3-dehydroquinate synthase | 2-Dehydro-3-deoxy-D-arabino-heptonate 7-phosphate -> 3-Dehydroquinate + phosphate | cytosol | 4.2.3.4 | TETH39_RS05030 | -
DHQTi: 3-dehydroquinate dehydratase, irreversible | 3-Dehydroquinate -> 3-Dehydroshikimate + H2O | cytosol | 4.2.1.10 | TETH39_RS05535 | -
SHK3Dr: shikimate dehydrogenase | 3-Dehydroshikimate + H+ + NADPH <-> NADP+ + Shikimate | cytosol | 1.1.1.25 | TETH39_RS05445 | -
SHKK: shikimate kinase | ATP + Shikimate -> ADP + H+ + Shikimate 5-phosphate | cytosol | 2.7.1.71 | TETH39_RS05515 | -
PSCVT: 3-phosphoshikimate 1-carboxyvinyltransferase | Phosphoenolpyruvate + Shikimate 5-phosphate <-> 5-O-(1-Carboxyvinyl)-3-phosphoshikimate + phosphate | cytosol | 2.5.1.19 | TETH39_RS05050 | -
CHORS: chorismate synthase | 5-O-(1-Carboxyvinyl)-3-phosphoshikimate -> chorismate + phosphate | cytosol | 4.2.3.5 | TETH39_RS03955 | -
CHORM: chorismate mutase | chorismate -> Prephenate | cytosol | 5.4.99.5 | TETH39_RS05940 | -
PPNDH: prephenate dehydratase | H+ + Prephenate -> CO2 + H2O + keto-phenylpyruvate | cytosol | 4.2.1.51 | TETH39_RS05035 | -
PHETA1: Phenylalanine Transaminase | 2-Oxoglutarate + L-phenylalanine <-> L-glutamate + keto-phenylpyruvate | cytosol | 2.6.1.1, 2.6.1.42, 2.6.1.5, 2.6.1.57, 2.6.1.58, 2.6.1.9 | unknown gene and TETH39_RS02665 | -